indole-3-acetate biosynthesis I

Organism: Capsicum annuum
Source: CannuumCyc enzyme list, placed on PMN pathways by enzyme name (computationally predicted pathway/genome database)

Reactions in order:
1. L-tryptophan + pyruvate <=> L-alanine + (indol-3-yl)pyruvate (EC 2.6.1.99; RXN-10139)
   no enzyme is linked to this step in the database
2. (indol-3-yl)pyruvate + NADPH + dioxygen + H+ => (indol-3-yl)acetate + CO2 + NADP+ + H2O (EC 1.14.13.168; RXNDQC-2)
   enzyme: indole-3-pyruvate monooxygenase, encoded by CA12g17400, CA06g28120, CA00g24990, CA02g00940, CA03g01380, CA03g02860, CA03g08980, CA06g01880, CA06g14200, CA09g12180

Genes (10): CA12g17400, CA06g28120, CA00g24990, CA02g00940, CA03g01380, CA03g02860, CA03g08980, CA06g01880, CA06g14200, CA09g12180

Identifier: PWYDQC-4
Synonyms: auxin biosynthesis; IPA auxin biosynthesis; IAA biosynthesis I; indole-3-acetic acid biosynthesis I
Pathway class: Auxin Biosynthesis
Evidence in the reference record: computational

Summary (from the reference record of this pathway):
The phytohormone family of auxins regulates many plant biological processes including cell division, elongation, differentiation, root initiation, tropic responses, flowering, fruit ripening, and senescence [PMID 15749753]. Indole-3-acetic acid (IAA) is the most abundant natural plant auxin. This is the main tryptophan-dependent pathway for auxin biosynthesis in Arabidopsis thaliana and most likely other plants as well [PMID 22025724, 22155950]. Prior to the work of [PMID 22025724], each of the 2 reactions in this pathway were believed to participate in separate tryptophan-dependent pathways for auxin synthesis, one involving indole-3-pyruvate (IPA) and one involving a tryptamine intermediate (see indole-3-acetate biosynthesis II for a diagram that integrates the various pathway that have been suggested for IAA biosynthesis). However, it has now been shown that both enzymes participate in a simple pathway that generates indole-3-acetate from L-tryptophan in two steps [PMID 22025724]. Studies of Arabidopsis mutants indicate that indole acetaldehyde, previously considered an intermediate in the conversion of IPA to IAA, is not formed [PMID 22025724]. The pathway has been confirmed in several ways, including expression of the Arabidopsis YUC2 protein in E coli [PMID 22025724]. Mutations in the orthologous maize genes spi1 and vt2 greatly reduce auxin levels and have severe phenotypes, indicating that this pathway is important in maize as well [PMID 18799737, 21335375]. Double spi1/vt2 mutants have the same reduction in auxin levels as the vt2 single mutant, supporting the conclusion that these genes function in the same pathway [PMID 21335375].
